Organism: Dasyornis broadbenti. Proteins placed by automatic annotation (unreviewed entries).

Sub-pathway: serotonin from L-tryptophan
Step 1 of 2: tryptophan 5-monooxygenase (EC 1.14.16.4). Genes: Tph1 (DASBRO_R08804, A0A7K6HSU5), Tph2 (DASBRO_R07849, A0A7K6IEV6)
  (6R)-L-erythro-5,6,7,8-tetrahydrobiopterin + L-tryptophan + O2 = 5-hydroxy-L-tryptophan + (4aS,6R)-4a-hydroxy-L-erythro-5,6,7,8-tetrahydrobiopterin [RHEA:16709]

Pathway: serotonin biosynthesis (aromatic compound metabolism) in Dasyornis broadbenti.
